# Toll-like receptor signaling pathway - Ornithorhynchus anatinus (platypus)
KEGG pathway oaa04620
Organism: Ornithorhynchus anatinus (platypus) (Eukaryotes > Animals > Mammals > Monotremata)
Projected from a reference pathway through KEGG orthologs, so not all of it need apply to this organism.
Class: Organismal Systems > Immune system

Specific families of pattern recognition receptors are responsible for detecting microbial pathogens and generating innate immune responses. Toll-like receptors (TLRs) are membrane-bound receptors identified as homologs of Toll in Drosophila. Mammalian TLRs are expressed on innate immune cells, such as macrophages and dendritic cells, and respond to the membrane components of Gram-positive or Gram-negative bacteria. Pathogen recognition by TLRs provokes rapid activation of innate immunity by inducing production of proinflammatory cytokines and upregulation of costimulatory molecules. TLR signaling pathways are separated into two groups: a MyD88-dependent pathway that leads to the production of proinflammatory cytokines with quick activation of NF-{kappa}B and MAPK, and a MyD88-independent pathway associated with the induction of IFN-beta and IFN-inducible genes, and maturation of dendritic cells with slow activation of NF-{kappa}B and MAPK.

Interactions and regulation (reference wiring, genes placed by orthology)
  TLR2 activates RAC1 and the complex of MYD88 + TOLLIP + TIRAP.
  RAC1 activates PIK3CB group (PIK3CB, PIK3CA, PIK3CG, PIK3R5, PIK3R2, PIK3R3, 100084726 [PIK3R1_2_3]).
  PIK3CB group indirectly activates AKT3/AKT1.
  AKT3/AKT1 indirectly activates NFKB1/RELA/100081469 [NFKB1].
  NFKB1/RELA/100081469 [NFKB1] induces expression of TNF, IL6 and IL12A/IL12B.
  TLR6 binds TLR2.
  CD14 activates 100077705 [TLR4].
  100077705 [TLR4] activates MYD88 and TICAM2.
  TICAM2 activates TICAM1.
  TICAM1 activates TRAF3 and the complex of TRAF6 + RIPK1.
  The complex of TRAF6 + RIPK1 activates MAP3K7.
  MAP3K7 activates IKBKB, MAP2K3/MAP2K6 and MAP2K4 by phosphorylation.
  IKBKB phosphorylates NFKBIA.
  NFKBIA inhibits NFKB1/RELA/100081469 [NFKB1].
  MAP2K4 phosphorylates MAPK9/MAPK8/MAPK10.
  MAPK9/MAPK8/MAPK10 phosphorylates FOS.
  FOS induces expression of TNF, IL6 and IL12A/IL12B.
  MAP2K3/MAP2K6 phosphorylates MAPK13/MAPK12/MAPK11.
  MAPK13/MAPK12/MAPK11 activates FOS.
  TRAF3 activates the complex of TBK1 + IKBKE.
  MYD88 activates the complex of IRAK1 + IRAK4/100088157 [IRAK4] and FADD.
  FADD activates CASP8/100087835 [CASP8].
  The complex of IRAK1 + IRAK4/100088157 [IRAK4] activates TRAF6.
  TRAF6 activates MAP3K7 and IRF5.
  IRF5 induces expression of TNF, IL6, IL12A/IL12B, IFNK/IFN1/IFN3 and IFNB1.
  The complex of MYD88 + TIRAP activates TRAF6.
  TAB1/100090738 [MAP3K7IP1] binds TAB2 and MAP3K7.
  The complex of IKBKB + CHUK + IKBKG activates NFKB1/100081469 [NFKB1].
  TLR5 activates MYD88.
  RIPK1 inhibits TRAF6.
  MAP3K8 inhibits NFKB1/100081469 [NFKB1].
  MAP3K8 phosphorylates MAP2K1/MAP2K2.
  MAP2K1/MAP2K2 phosphorylates MAPK1.
  MAPK1 activates FOS.
  TLR9 activates MYD88.
  MYD88 activates IRAK1.
  TLR3 activates TICAM1.
  TLR7/TLR8 binds MYD88.
  IRAK4/100088157 [IRAK4] binds TRAF6.
  IRAK4/100088157 [IRAK4] activates IRAK1 by phosphorylation.
  IFNK/IFN1/IFN3 activates IFNAR1.
  IFNB1 activates IFNAR1.

Genes
  TLR2 (100081248): toll-like receptor 2-like [K10159]
  TLR6 (100082295): toll-like receptor 6 [K10169]
  CD14 (100682230): monocyte differentiation antigen CD14-like [K04391]
  TLR3 (100078446): toll-like receptor 3-like [K05401]
  100077705: toll-like receptor 4-like [K10160]
  TLR5 (100081435): toll-like receptor 5 [K10168]
  TLR7 (100084796): toll-like receptor 7 [K05404]
  TLR8 (100084809): toll-like receptor 8 [K10170]
  CTSK (100088286): cathepsin K-like [K01371; EC 3.4.22.38]
  TLR9 (100074558): toll-like receptor 9-like [K10161]
  RAC1 (100076220): ras-related C3 botulinum toxin substrate 1-like [K04392]
  PIK3CB (100086270): phosphatidylinositol-4,5-bisphosphate 3-kinase, catalytic subunit beta [K00922; EC 2.7.1.153]
  PIK3CA (100073788): phosphatidylinositol-4 [K00922; EC 2.7.1.153]
  PIK3CG (100078046): phosphatidylinositol-4 [K00922; EC 2.7.1.153]
  PIK3R5 (100084050): phosphoinositide 3-kinase regulatory subunit 5-like [K02649]
  PIK3R2 (100080187): phosphoinositide-3-kinase, regulatory subunit 2 (beta) [K02649]
  100084726: phosphatidylinositol 3-kinase regulatory subunit alpha-like [K02649]
  PIK3R3 (100082075): phosphatidylinositol 3-kinase regulatory subunit gamma-like [K02649]
  AKT3 (100083320): RAC-gamma serine/threonine-protein kinase-like [K04456; EC 2.7.11.1]
  AKT1 (100081473): RAC-alpha serine/threonine-protein kinase-like [K04456; EC 2.7.11.1]
  TOLLIP (100078225): toll-interacting protein B-like [K05402]
  MYD88 (100077067): myeloid differentiation primary response protein MyD88-like [K04729]
  TIRAP (100084424): toll/interleukin-1 receptor domain-containing adapter protein-like [K05403]
  FADD (100075638): protein FADD-like [K02373]
  CASP8 (100082949): caspase-8-like [K04398; EC 3.4.22.61]
  100087835: caspase-8-like [K04398; EC 3.4.22.61]
  100088157: interleukin-1 receptor-associated kinase 4-like [K04733; EC 2.7.11.1]
  IRAK4 (100093279): interleukin-1 receptor-associated kinase 4-like [K04733; EC 2.7.11.1]
  IRAK1 (100077683): interleukin-1 receptor-associated kinase 1-like [K04730; EC 2.7.11.1]
  TRAF6 (100077058): TNF receptor-associated factor 6-like [K03175; EC 2.3.2.27]
  100090738: TGF-beta-activated kinase 1 and MAP3K7-binding protein 1-like [K04403]
  TAB1 (100091969): TGF-beta-activated kinase 1 and MAP3K7-binding protein 1-like [K04403]
  TAB2 (100074866): TGF-beta-activated kinase 1 and MAP3K7-binding protein 2-like [K04404]
  MAP3K7 (100076229): mitogen-activated protein kinase kinase kinase 7 [K04427; EC 2.7.11.25]
  IKBKG (100073613): NF-kappa-B essential modulator-like [K07210]
  CHUK (100082351): conserved helix-loop-helix ubiquitous kinase [K04467; EC 2.7.11.10]
  IKBKB (100078925): inhibitor of kappa light polypeptide gene enhancer in B-cells, kinase beta [K07209; EC 2.7.11.10]
  NFKBIA (100090081): NF-kappa-B inhibitor alpha-like [K04734]
  NFKB1 (100083819): nuclear factor NF-kappa-B p105 subunit-like [K02580]
  100081469: nuclear factor NF-kappa-B p105 subunit-like [K02580]
  RELA (100074633): transcription factor p65-like [K04735]
  MAP3K8 (100076215): mitogen-activated protein kinase kinase kinase 8 [K04415; EC 2.7.11.25]
  MAP2K1 (100080362): dual specificity mitogen-activated protein kinase kinase 1-like [K04368; EC 2.7.12.2]
  MAP2K2 (100087942): dual specificity mitogen-activated protein kinase kinase 2-like [K04369; EC 2.7.12.2]
  MAPK1 (100085480): mitogen-activated protein kinase 1-like [K04371; EC 2.7.11.24]
  MAP2K3 (100080734): dual specificity mitogen-activated protein kinase kinase 3-like [K04432; EC 2.7.12.2]
  MAP2K6 (100078394): dual specificity mitogen-activated protein kinase kinase 6-like [K04433; EC 2.7.12.2]
  MAP2K4 (100091407): dual specificity mitogen-activated protein kinase kinase 4-like [K04430; EC 2.7.12.2]
  MAPK13 (100078507): mitogen-activated protein kinase 13-like [K04441; EC 2.7.11.24]
  MAPK12 (100093026): mitogen-activated protein kinase 12-like [K04441; EC 2.7.11.24]
  MAPK11 (100091330): mitogen-activated protein kinase 11-like [K04441; EC 2.7.11.24]
  MAPK9 (100073424): mitogen-activated protein kinase 9 [K04440; EC 2.7.11.24]
  MAPK8 (100076033): mitogen-activated protein kinase 8 [K04440; EC 2.7.11.24]
  MAPK10 (100082590): uncharacterized LOC100082590 [K04440; EC 2.7.11.24]
  FOS (100075021): proto-oncogene c-Fos-like [K04379]
  TNF (100085643): tumor necrosis factor-like [K03156]
  IL6 (100083298): interleukin-6-like [K05405]
  IL12A (100086041): uncharacterized LOC100086041 [K05406]
  IL12B (100074930): interleukin-12 subunit beta-like [K05425]
  TICAM2 (100077327): toll-like receptor adaptor molecule 2 [K05409]
  TICAM1 (100086769): TIR domain-containing adapter molecule 1-like [K05842]
  RIPK1 (100079746): receptor-interacting serine/threonine-protein kinase 1-like [K02861; EC 2.7.11.1]
  IRF5 (100078605): interferon regulatory factor 5 [K09446]
  SPP1 (100085686): osteopontin-like [K06250]
  IKBKE (100077063): inhibitor of kappa light polypeptide gene enhancer in B-cells, kinase epsilon [K07211; EC 2.7.11.10]
  TBK1 (100076520): TANK-binding kinase 1 [K05410; EC 2.7.11.10]
  TRAF3 (100075919): TNF receptor-associated factor 3 [K03174]
  CD86 (100086970): T-lymphocyte activation antigen CD86-like [K05413]
  IFNK (100075136): type I interferon 2 [K05414]
  IFN1 (100075287): type I interferon 1 [K05414]
  IFN3 (100075323): type I interferon 3 [K05414]
  IFNB1 (100082925): type I interferon 6 [K05415]
  IFNAR1 (100083477): interferon alpha/beta receptor 1-like [K05130]
  STAT1 (100087266): signal transducer and activator of transcription 1-like [K11220]

Related pathways
  MAPK signaling pathway; Cytokine-cytokine receptor interaction; NF-kappa B signaling pathway; Ubiquitin mediated proteolysis; PI3K-Akt signaling pathway; Apoptosis; Complement and coagulation cascades; JAK-STAT signaling pathway
